Thiamine diphosphate biosynthesis in Mycoplasma miroungigenitalium

Class: Cofactor biosynthesis. Proteins placed by automatic annotation (unreviewed entries).

Member: tRNA uracil 4-sulfurtransferase (EC 2.8.1.4). Genes: thiI (HLA87_01105, A0A6M4JBK5)
  [ThiI sulfur-carrier protein]-S-sulfanyl-L-cysteine + a uridine in tRNA + 2 reduced [2Fe-2S]-[ferredoxin] + ATP + H(+) = [ThiI sulfur-carrier protein]-L-cysteine + a 4-thiouridine in tRNA + 2 oxidized [2Fe-2S]-[ferredoxin] + AMP + diphosphate [RHEA:24176]
  [ThiS sulfur-carrier protein]-C-terminal Gly-Gly-AMP + S-sulfanyl-L-cysteinyl-[cysteine desulfurase] + AH2 = [ThiS sulfur-carrier protein]-C-terminal-Gly-aminoethanethioate + L-cysteinyl-[cysteine desulfurase] + A + AMP + 2 H(+) [RHEA:43340]
